A KEGG organism pathway
Organism: Vibrio diabolicus (Prokaryotes > Bacteria > other Gammaproteobacteria > Vibrio)
Genes are placed on KEGG's reference pathway by orthology. The organism may not use every step.

Reaction sequence 1 (genes listed for only part of it):
(1) Acetyl-CoA => Pyruvate. 2 Reduced ferredoxin + Acetyl-CoA + CO2 + 2 H+ <=> 2 Oxidized ferredoxin + Pyruvate + CoA (R01196, EC 1.2.7.11). Catalysed by 2-oxoglutarate/2-oxoacid ferredoxin oxidoreductase subunit beta: AL552_05700.
(2) Pyruvate => Phosphoenolpyruvate. ATP + Pyruvate + H2O <=> AMP + Phosphoenolpyruvate + Orthophosphate (R00199, EC 2.7.9.2). Catalysed by pyruvate, water dikinase: AL552_04730.
(3) Phosphoenolpyruvate => Oxaloacetate. Orthophosphate + Oxaloacetate <=> H2O + Phosphoenolpyruvate + CO2 (R00345, EC 4.1.1.31). Catalysed by phosphoenolpyruvate carboxylase: AL552_22655.
(4) Oxaloacetate => (S)-Malate. (S)-Malate + NAD+ <=> Oxaloacetate + NADH + H+ (R00342, EC 1.1.1.37). Catalysed by malate dehydrogenase: AL552_10040.
(5) (S)-Malate <=> Fumarate. (S)-Malate <=> Fumarate + H2O (R01082, EC 4.2.1.2). Catalysed by fumarate hydratase, class I: AL552_18075; fumarate hydratase, class II: aspA (AL552_23230); fumarate hydratase E: AL552_00890.
(6) Fumarate <=> Succinate. Quinone + Succinate <=> Hydroquinone + Fumarate (R02164, EC 1.3.5.1). Catalysed by succinate dehydrogenase flavoprotein subunit: AL552_12615; succinate dehydrogenase iron-sulfur subunit: sdhB (AL552_12620); succinate dehydrogenase cytochrome b subunit: AL552_12605; succinate dehydrogenase membrane anchor subunit: sdhD (AL552_12610); succinate dehydrogenase flavoprotein subunit: frdA (AL552_23085); succinate dehydrogenase iron-sulfur subunit: AL552_23090; succinate dehydrogenase subunit C: AL552_23095; succinate dehydrogenase subunit D: AL552_23100.
(7) Succinate => Succinyl-CoA. ATP + Succinate + CoA <=> ADP + Orthophosphate + Succinyl-CoA (R00405, EC 6.2.1.5). Catalysed by succinyl-CoA synthetase alpha subunit: AL552_12640; succinyl-CoA synthetase beta subunit: AL552_12635.
(8) Succinyl-CoA => 2-Oxoglutarate. 2 Reduced ferredoxin + Succinyl-CoA + CO2 + 2 H+ <=> 2 Oxidized ferredoxin + 2-Oxoglutarate + CoA (R01197, EC 1.2.7.11, 1.2.7.3). Catalysed by 2-oxoglutarate/2-oxoacid ferredoxin oxidoreductase subunit beta: AL552_05700.
(9) 2-Oxoglutarate => Isocitrate. Isocitrate + NADP+ <=> 2-Oxoglutarate + CO2 + NADPH + H+ (R00267, EC 1.1.1.42). Catalysed by isocitrate dehydrogenase: AL552_13450.
(10) Isocitrate => cis-Aconitate. Isocitrate <=> cis-Aconitate + H2O (R01900, EC 4.2.1.3). Catalysed by aconitate hydratase 2 / 2-methylisocitrate dehydratase: acnB (AL552_21130).
(11) cis-Aconitate => Citrate. Citrate <=> cis-Aconitate + H2O (R01325, EC 4.2.1.3). Catalysed by aconitate hydratase 2 / 2-methylisocitrate dehydratase: acnB.
(12) Citrate => (3S)-Citryl-CoA. Reaction R01322. No gene is listed for this step.
(13) (3S)-Citryl-CoA => Oxaloacetate + Acetyl-CoA. Reaction R00354. No gene is listed for this step.

Further reactions:
  Acetyl-CoA => Malonyl-CoA. ATP + Acetyl-CoA + HCO3- <=> ADP + Orthophosphate + Malonyl-CoA (R00742, EC 6.4.1.2). Catalysed by acetyl-CoA carboxylase, biotin carboxylase subunit: accC (AL552_23270); acetyl-CoA carboxylase carboxyl transferase subunit alpha: AL552_20100; acetyl-CoA carboxylase carboxyl transferase subunit beta: AL552_19520; acetyl-CoA carboxylase biotin carboxyl carrier protein: AL552_23265.
  Acetoacetyl-CoA => Acetyl-CoA. 2 Acetyl-CoA <=> CoA + Acetoacetyl-CoA (R00238, EC 2.3.1.9). Catalysed by acetyl-CoA C-acetyltransferase: AL552_00090, AL552_05395, AL552_05995.
  Formate + Tetrahydrofolate => 10-Formyltetrahydrofolate. Tetrahydrofolate + Formate + ATP <=> ADP + Orthophosphate + 10-Formyltetrahydrofolate (R00943, EC 6.3.4.3). Catalysed by formate--tetrahydrofolate ligase: AL552_06870.
  10-Formyltetrahydrofolate => 5,10-Methenyltetrahydrofolate. 5,10-Methenyltetrahydrofolate + H2O <=> 10-Formyltetrahydrofolate + H+ (R01655, EC 3.5.4.9). Catalysed by methylenetetrahydrofolate dehydrogenase (NADP+) / methenyltetrahydrofolate cyclohydrolase: AL552_12780.
  5,10-Methenyltetrahydrofolate => 5,10-Methylenetetrahydrofolate. 5,10-Methylenetetrahydrofolate + NADP+ <=> 5,10-Methenyltetrahydrofolate + NADPH (R01220, EC 1.5.1.5). Catalysed by methylenetetrahydrofolate dehydrogenase (NADP+) / methenyltetrahydrofolate cyclohydrolase: AL552_12780.
  5,10-Methylenetetrahydrofolate => 5-Methyltetrahydrofolate. 5-Methyltetrahydrofolate + NAD+ <=> 5,10-Methylenetetrahydrofolate + NADH + H+ (R07168, EC 1.5.1.54). Catalysed by methylenetetrahydrofolate reductase (NADH): metF (AL552_22665).
  Acetyl phosphate <=> Acetate. ATP + Acetate <=> ADP + Acetyl phosphate (R00315, EC 2.7.2.1). Catalysed by acetate kinase: AL552_00185, AL552_19055.
  Acetate => Acetyl-CoA. ATP + Acetate + CoA <=> AMP + Diphosphate + Acetyl-CoA (R00235, EC 6.2.1.1). Catalysed by acetyl-CoA synthetase: acs (AL552_23255).

This pathway is Carbon fixation pathways in prokaryotes - Vibrio diabolicus.
KEGG pathway vdb00720
Class: Metabolism > Energy metabolism

Carbon fixation is an important pathway for autotrophs living in various environments. Plants and cyanobacteria fix CO2 as organic compounds using solar energy mainly by the reductive pentose phosphate cycle (also called Calvin cycle, Calvin-Benson cycle, or Calvin-Benson-Bassham cycle). There are, at least, five additional carbon fixation pathways known to exist in autotrophic bacteria and archaea, which differ in reducing compounds, energy source, and oxygen sensitivity of enzymes. (i) The reductive citric acid cycle (Arnon-Buchanan cycle) is found in microaerophiles and anaerobes, such as green sulfur bacteria. In one complete turn of this cycle, four molecules of CO2 are fixed by the enzymes that are sensitive to oxygen, resulting in the production of one molecule of oxaloacetate, which is itself an intermediate of the cycle. (ii) The reductive acetyl-CoA pathway (Wood-Ljungdahl pathway) is found in strictly anaerobic bacteria and archaea (Proteobacteria, Planctomycetes, Spirochaetes, and Euryarchaeota), some of which are methane-forming. A bifunctional enzyme, carbon monoxide dehydrogenase/acetyl-CoA synthase, catalyzes the reactions from CO2 to CO and from CO2 to a methyl group, and then to generate acetyl-CoA. (iii) The 3-hydroxypropionate bicycle is found in some green non-sulphur bacteria of the family Chloroflexaceae. In one complete turn of this bicycle, three molecules of bicarbonate are converted into one molecule of pyruvate. In addition, this bicycle provides the secondary benefit of useful intermediates for biosynthesis: acetyl-CoA, glyoxylate, and succinyl-CoA. (iv) The hydroxypropionate-hydroxybutyrate cycle is found in aerobic Crenarchaeota, Acidianus, Metallosphaera, and Sulfolobales. Some of the intermediates and the carboxylation reactions are the same as in the 3-hydroxypropionate bicycle. One complete turn of this cycle generates two molecules of acetyl-CoA, one of which is reutilized in the the cycle and the other is removed for cell material biosynthesis. (v) The dicarboxylate-hydroxybutyrate cycle was named after its intermediates: succinate (a kind of dicarboxylate) and hydroxybutyrate. This cycle has been found only in Ignicoccus hospitals, a strictly anaerobic hyperthermophilic archaea. Recent genome study suggests that this cycle may exist in Desulfurococcales (to which Ignicoccus belongs) and Thermoproteales (a taxon close to the origin of archaea). The first half of the cycle, from acetyl-CoA to succinate-CoA, corresponds to the reductive citric acid cycle and the latter half of the cycle, from succinate-CoA to two molecules of acetyl-CoA, corresponds to the hydroxypropionate-hydroxybutyrate cycle.
